Organism: Actinopolyspora erythraea YIM 90600, genome GCF_002263515.1 (Actinomycetota); 10 of 12 orthologous groups of one pathway present.

- MetL1, Aspartate kinase (COG0527; EC 2.7.2.4): CDG81_RS01090 (WP_043569379.1, 421 aa), CDG81_RS13735 (WP_052428295.1, 448 aa)
- Asd, Aspartate-semialdehyde dehydrogenase (COG0136; EC 1.2.1.11): CDG81_RS01095 (WP_043569377.1, 358 aa)
- DapA, 4-hydroxy-tetrahydrodipicolinate synthase (COG0329; EC 4.3.3.7): CDG81_RS07720 (WP_043572062.1, 314 aa)
- DapD, Tetrahydrodipicolinate N-succinyltransferase (COG2171; EC 2.3.1.117): CDG81_RS17695 (WP_043577992.1, 329 aa)
- AbgB, N-acetyldiaminopimelate deacetylase (COG1473; EC 3.5.1.47): CDG81_RS03690 (WP_052428362.1, 404 aa), CDG81_RS03695 (WP_198319433.1, 471 aa), CDG81_RS08580 (WP_052427996.1, 423 aa)
- DapF, Diaminopimelate epimerase (COG0253; EC 5.1.1.7): CDG81_RS16020 (WP_043574292.1, 292 aa)
- LysA, Diaminopimelate decarboxylase (COG0019; EC 4.1.1.20): CDG81_RS05105 (WP_043577603.1, 472 aa), CDG81_RS13670 (WP_043574979.1, 425 aa), CDG81_RS16495 (WP_094904626.1, 417 aa)
- ARO8, 2-aminoadipate aminotransferase (COG1167; EC 2.6.1.39): CDG81_RS07005 (WP_043572267.1, 470 aa), CDG81_RS10665 (WP_198319498.1, 446 aa), CDG81_RS20025 (WP_043570376.1, 472 aa), CDG81_RS21085 (WP_043570090.1, 478 aa), CDG81_RS23090 (WP_084133758.1, 454 aa)
- LysX, LysW-2-aminoadipate ligase (COG0189; EC 6.3.2.43): CDG81_RS11230 (WP_043573194.1, 328 aa), CDG81_RS14455 (WP_223208078.1, 318 aa), CDG81_RS20095 (WP_043570356.1, 327 aa)
- Lys2b, 2-aminoadipate reductase (COG3320; EC 1.2.1.31): CDG81_RS03340 (WP_052428372.1, 1025 aa), CDG81_RS12485 (WP_084134080.1, 1013 aa), CDG81_RS13280 (WP_043575078.1, 334 aa), CDG81_RS15240 (WP_052428248.1, 1035 aa), CDG81_RS17080 (WP_084134345.1, 369 aa)
Not found in this genome: DapB (COG0289), Saccharopine reductase (COG1748)

Pathway or system: Lysine biosynthesis.
